Glycine biosynthesis in Mycobacterium gordonae

Class: Amino-acid biosynthesis. Proteins placed by automatic annotation (unreviewed entries).

Sub-pathway: glycine from L-serine
Step 1 of 1: glycine hydroxymethyltransferase (EC 2.1.2.1). Genes: glyA (AWC08_25945, A0A1A6B8L3)
  (6R)-5,10-methylene-5,6,7,8-tetrahydrofolate + glycine + H2O = (6S)-5,6,7,8-tetrahydrofolate + L-serine [RHEA:15481]
